A KEGG organism pathway
Organism: Actinobacillus pleuropneumoniae L20 (serotype 5b) (Prokaryotes > Bacteria > other Gammaproteobacteria > Actinobacillus)
The steps and any description are KEGG's general ones. This genome's genes are matched to them by orthology.

Reaction sequence 1
1) Pantothenate => D-4'-Phosphopantothenate. ATP + Pantothenate <=> ADP + D-4'-Phosphopantothenate (R03018, EC 2.7.1.33). Catalysed by type I pantothenate kinase: coaA (APL_1513).
2) D-4'-Phosphopantothenate => (R)-4'-Phosphopantothenoyl-L-cysteine. CTP + D-4'-Phosphopantothenate + L-Cysteine <=> CMP + Diphosphate + (R)-4'-Phosphopantothenoyl-L-cysteine (R04231, EC 6.3.2.5). Catalysed by phosphopantothenoylcysteine decarboxylase / phosphopantothenate---cysteine ligase: dfp (APL_1969).
3) (R)-4'-Phosphopantothenoyl-L-cysteine => Pantetheine 4'-phosphate. (R)-4'-Phosphopantothenoyl-L-cysteine <=> Pantetheine 4'-phosphate + CO2 (R03269, EC 4.1.1.36). Catalysed by phosphopantothenoylcysteine decarboxylase / phosphopantothenate---cysteine ligase: dfp.
4) Pantetheine 4'-phosphate <=> Dephospho-CoA. ATP + Pantetheine 4'-phosphate <=> Diphosphate + Dephospho-CoA (R03035, EC 2.7.7.3). Catalysed by pantetheine-phosphate adenylyltransferase: coaD (APL_1133).
5) Dephospho-CoA => CoA. ATP + Dephospho-CoA <=> ADP + CoA (R00130, EC 2.7.1.24). Catalysed by dephospho-CoA kinase: coaE (APL_0876).

Further reactions
L-Valine <=> 3-Methyl-2-oxobutanoic acid. L-Valine + 2-Oxoglutarate <=> 3-Methyl-2-oxobutanoic acid + L-Glutamate (R01214, EC 2.6.1.42). Catalysed by branched-chain amino acid aminotransferase: ilvE (APL_0072).
3-Aminopropanal => beta-Alanine. 3-Aminopropanal + NAD+ + H2O <=> beta-Alanine + NADH + H+ (R00904, EC 1.2.1.3). Catalysed by aldehyde dehydrogenase (NAD+): aldA (APL_2011).
Pantetheine 4'-phosphate <=> Dephospho-CoA. Dephospho-CoA + H2O <=> Pantetheine 4'-phosphate + AMP (R03036, EC 3.6.1.9). Catalysed by nucleoside triphosphate diphosphatase: mazG (APL_0630).
CoA + Apo-[acyl-carrier protein] => Acyl-carrier protein + Adenosine 3',5'-bisphosphate. CoA + Apo-[acyl-carrier protein] <=> Adenosine 3',5'-bisphosphate + Acyl-carrier protein (R01625, EC 2.7.8.-). Catalysed by 4'-phosphopantetheinyl transferase: APL_1945.
Acyl-carrier protein => Pantetheine 4'-phosphate + Apo-[acyl-carrier protein]. Acyl-carrier protein + H2O <=> Pantetheine 4'-phosphate + Apo-[acyl-carrier protein] (R01623, EC 3.1.4.14). Catalysed by acyl carrier protein phosphodiesterase: APL_1203.
Pyruvate => (S)-2-Acetolactate. (S)-2-Acetolactate + CO2 <=> 2 Pyruvate (R00226, EC 2.2.1.6). Catalysed by acetolactate synthase I/II/III large subunit: ilvG (APL_0099), ilvI (APL_0727); acetolactate synthase I/III small subunit: ilvH (APL_0728); acetolactate synthase II small subunit: ilvM (APL_0098).
(S)-2-Acetolactate => (R)-2,3-Dihydroxy-3-methylbutanoate. (R)-2,3-Dihydroxy-3-methylbutanoate + NADP+ <=> (S)-2-Acetolactate + NADPH + H+ (R04439, EC 1.1.1.86). Catalysed by ketol-acid reductoisomerase: ilvC (APL_1853).
(R)-2,3-Dihydroxy-3-methylbutanoate => 3-Methyl-2-oxobutanoic acid. (R)-2,3-Dihydroxy-3-methylbutanoate <=> 3-Methyl-2-oxobutanoic acid + H2O (R04441, EC 4.2.1.9). Catalysed by dihydroxy-acid dehydratase: ilvD (APL_0097).
Pantetheine => Pantetheine 4'-phosphate. ATP + Pantetheine <=> ADP + Pantetheine 4'-phosphate (R02971, EC 2.7.1.33). Catalysed by type I pantothenate kinase: coaA.
N-((R)-Pantothenoyl)-L-cysteine => (R)-4'-Phosphopantothenoyl-L-cysteine. ATP + N-((R)-Pantothenoyl)-L-cysteine <=> ADP + (R)-4'-Phosphopantothenoyl-L-cysteine (R04391, EC 2.7.1.33). Catalysed by type I pantothenate kinase: coaA.

This pathway is Pantothenate and CoA biosynthesis - Actinobacillus pleuropneumoniae L20 (serotype 5b).
KEGG pathway apl00770
Class: Metabolism > Metabolism of cofactors and vitamins

Modules complete in this genome
Valine/isoleucine biosynthesis, pyruvate => valine / 2-oxobutanoate => isoleucine (M00019)
Coenzyme A biosynthesis, pantothenate => CoA (M00120)
